Glycolysis / Gluconeogenesis in unclassified Ruminococcus (metagenomic species pangenome msp_1985)
Subsystem of Gut microbiome atlas model msp_1985, a genome-scale metabolic model of unclassified Ruminococcus (metagenomic species pangenome msp_1985). It holds 19 reactions.
The model file names no subsystems; reactions are grouped by the subsystem or pathway that their identifiers have in BiGG, VMH, KEGG or MetaCyc, so a group may be only a fragment of its pathway.

- ATP + CoA + Acetate + H+ → PPi + AMP + Acetyl-CoA in the cytosol. Acetate:CoA ligase (AMP-forming) (EC 6.2.1.1), no gene assigned.
- Acetyl-CoA + Dihydrolipoamide ⇌ CoA + S-Acetyldihydrolipoamide in the cytosol. acetyl-CoA:enzyme N6-(dihydrolipoyl)lysine S-acetyltransferase (EC 2.3.1.12), no gene assigned.
- Oxaloacetate + GTP + H+ → CO2 + GDP + Phosphoenolpyruvate in the cytosol. GTP:oxaloacetate carboxy-lyase (transphosphorylating) (EC 4.1.1.32), no gene assigned.
- ADP + Phosphoenolpyruvate → ATP + Pyruvate in the cytosol. ATP:pyruvate O2-phosphotransferase (EC 2.7.1.40), no gene assigned.
- Pyruvate + TPP + H+ → CO2 + 2-Hydroxyethyl-ThPP in the cytosol. pyruvate:thiamin diphosphate acetaldehydetransferase (EC 1.2.4.1, 2.2.1.6, 4.1.1.1), no gene assigned.
- NADH + Pyruvate + H+ → NAD + L-Lactate in the cytosol. (S)-Lactate:NAD+ oxidoreductase (EC 1.1.1.27), no gene assigned.
- CoA + Pyruvate + 2 Oxidizedferredoxin → CO2 + Acetyl-CoA + 2 H+ + 2 Reducedferredoxin in the cytosol. pyruvate:ferredoxin 2-oxidoreductase (CoA-acetylating) (EC 1.2.7.1), no gene assigned.
- 2-Phospho-D-glycerate ⇌ H2O + Phosphoenolpyruvate in the cytosol. 2-Phospho-D-glycerate hydro-lyase (EC 4.2.1.11), no gene assigned.
- Oxaloacetate + H+ + ITP → CO2 + Phosphoenolpyruvate + IDP in the cytosol. ITP:oxaloacetate carboxy-lyase (transphosphorylating) (EC 4.1.1.32), no gene assigned.
- NAD + Ethanol ⇌ NADH + H+ + Acetaldehyde in the cytosol. Ethanol:NAD+ oxidoreductase (EC 1.1.1.1, 1.1.1.71), no gene assigned.
- Glucose-1-phosphate ⇌ D-glucose-6-phosphate in the cytosol. alpha-D-Glucose 1-phosphate 1,6-phosphomutase (EC 5.4.2.2, 5.4.2.5), no gene assigned.
- Glyceraldehyde3-phosphate ⇌ Glycerone-phosphate in the cytosol. D-Glyceraldehyde-3-phosphate ketol-isomerase (EC 5.3.1.1), no gene assigned.
- NAD + Phosphate + Glyceraldehyde3-phosphate ⇌ NADH + 1,3-Bisphospho-D-glycerate in the cytosol. D-Glyceraldehyde-3-phosphate:NAD+ oxidoreductase(phosphorylating) (EC 1.2.1.12, 1.2.1.13, 1.2.1.59), no gene assigned.
- ADP + 1,3-Bisphospho-D-glycerate → ATP + H+ + 3-Phosphoglycerate in the cytosol. ATP:3-phospho-D-glycerate 1-phosphotransferase (EC 2.7.2.3), no gene assigned.
- 2-Phospho-D-glycerate ⇌ 3-Phosphoglycerate in the cytosol. 2-Phospho-D-glycerate 2,3-phosphomutase (EC 5.4.2.1, 5.4.2.4), no gene assigned.
- D-Glucose ⇌ beta-D-Glucose in the cytosol. alpha-D-Glucose 1-epimerase (EC 5.1.3.3), no gene assigned.
- ATP + beta-D-Glucose → ADP + beta-D-Glucose 6-phosphate in the cytosol. ATP:D-glucose 6-phosphotransferase (EC 2.7.1.1, 2.7.1.2), no gene assigned.
- H2O + Arbutin-6P → Quinol + beta-D-Glucose 6-phosphate in the cytosol. Arbutin 6-phosphate glucohydrolase (EC 3.2.1.86), no gene assigned.
- H2O + Salicin-6P → beta-D-Glucose 6-phosphate + Saligenin in the cytosol. Salicin 6-phosphate glucohydrolase (EC 3.2.1.86), no gene assigned.